One subsystem of Path2Models BMID000000141055, a genome-scale metabolic model of Glycine max: 18 reactions and 17 genes.
The model assigns no subsystems; reactions are grouped by the KEGG pathway of their KEGG reaction, so a group may be only a fragment of its pathway. Arrows are two-way because the pipeline did not curate directions.

reaction | equation | compartment | EC | gene rule | PMID
L-aspartate:oxygen oxidoreductase | H(+) + hydrogen peroxide + Iminoaspartate ⇌ dioxygen + L-aspartate(1-) | intracellular | 1.4.3.16 | LOC100782806 | -
L-aspartate:NADP+ oxidoreductase (deaminating) | H(+) + H(+) + Iminoaspartate + NADPH ⇌ L-aspartate(1-) + NADP(+) | intracellular | 1.4.1.21 | LOC100782806 | -
L-aspartate:NAD+ oxidoreductase (deaminating) | H(+) + H(+) + NADH(2-) + Iminoaspartate ⇌ L-aspartate(1-) + NAD(+) | intracellular | 1.4.1.21 | LOC100782806 | -
Deamido-NAD+:L-glutamine amido-ligase (AMP-forming) | H2O + ATP + deamido-NAD(2-) + L-glutamine zwitterion ⇌ H(+) + diphosphate(3-) + AMP + NAD(+) + L-glutamate | intracellular | 6.3.1.5, 6.3.5.1 | LOC100777145 or LOC100804904 | -
NAD+ phosphohydrolase | H2O + NAD(+) ⇌ 2 H(+) + AMP + beta-nicotinamide D-ribonucleotide | intracellular | 3.6.1.22, 3.6.1.9, 6.5.1.2 | LOC100780473 | -
ATP:nicotinamide-nucleotide adenylyltransferase | H(+) + ATP + beta-nicotinamide D-ribonucleotide ⇌ diphosphate(3-) + NAD(+) | intracellular | 2.7.7.1, 2.7.7.18 | LOC100788396 or LOC100793809 | -
ATP:NAD+ 2'-phosphotransferase | H(+) + NADP(+) + ADP ⇌ ATP + NAD(+) | intracellular | 2.7.1.23 | LOC100806276 or LOC100813625 | -
deamido-NAD+:ammonia ligase (AMP-forming) | H(+) + diphosphate(3-) + AMP + NAD(+) ⇌ NH4(+) + ATP + deamido-NAD(2-) | intracellular | 6.3.1.5, 6.3.5.1 | LOC100777145 or LOC100804904 | -
Deamino-NAD+ nucleotidohydrolase | H2O + deamido-NAD(2-) ⇌ 2 H(+) + AMP + nicotinate beta-D-ribonucleotide | intracellular | 3.6.1.22, 3.6.1.9 | LOC100780473 | -
Nicotinate-nucleotide:pyrophosphate phosphoribosyltransferase (carboxylating) | 2 H(+) + 5-phosphoribosyl diphosphate + quinolinate(2-) ⇌ diphosphate(3-) + CO(2) + nicotinate beta-D-ribonucleotide | intracellular | 2.4.2.19 | LOC100794013 | -
Nicotinate D-ribonucleotide phosphohydrolase | nicotinate beta-D-ribonucleotide + H2O ⇌ beta-D-ribosylnicotinate + phosphate | intracellular | 3.1.3.5 | LOC100779772 or LOC100790833 or LOC100792340 or LOC100808698 or LOC100815584 | -
nicotinate D-ribonucleoside ribohydrolase | H(+) + nicotinate + beta-D-ribose ⇌ beta-D-ribosylnicotinate + H2O | intracellular | 3.2.2.3 | LOC100787563 | -
ATP:nicotinamide-nucleotide adenylyltransferase | H(+) + nicotinate beta-D-ribonucleotide + ATP ⇌ diphosphate(3-) + deamido-NAD(2-) | intracellular | 2.7.7.1, 2.7.7.18 | LOC100788396 or LOC100793809 | -
Nicotinate D-ribonucleotide:diphosphate phosphoribosyltransferase | H(+) + nicotinate + 5-phosphoribosyl diphosphate ⇌ diphosphate(3-) + nicotinate beta-D-ribonucleotide | intracellular | 2.4.2.11 | LOC100799223 | -
NADPH:NAD+ oxidoreductase | NADPH + NAD(+) ⇌ NADH(2-) + NADP(+) | intracellular | 1.6.1.1, 1.6.1.2 | LOC100806276 or LOC100813625 | -
Nicotinamide ribonucleotide phosphohydrolase | H2O + beta-nicotinamide D-ribonucleotide ⇌ beta-nicotinamide D-riboside + phosphate | intracellular | 3.1.3.5 | LOC100779772 or LOC100790833 or LOC100792340 or LOC100808698 or LOC100815584 | -
N-ribosylnicotinamide ribohydrolase | H(+) + nicotinamide + beta-D-ribose ⇌ beta-nicotinamide D-riboside + H2O | intracellular | 3.2.2.1, 3.2.2.3 | LOC100787563 | -
glycerone phosphate:iminosuccinate alkyltransferase (cyclizing) | Iminoaspartate + glycerone phosphate ⇌ 2 H2O + quinolinate(2-) + phosphate | intracellular | 2.5.1.72 | LOC100780834 | -

Subsystem: Nicotinate and nicotinamide metabolism